LPS core biosynthesis in Spirosoma aureum

Class: Bacterial outer membrane biogenesis. Proteins placed by automatic annotation (unreviewed entries).

Member: lipid IVA 3-deoxy-D-manno-octulosonic acid transferase (EC 2.4.99.12). Genes: G8759_33880 (A0A6G9AXY8)
  lipid IVA (E. coli) + CMP-3-deoxy-beta-D-manno-octulosonate = alpha-Kdo-(2->6)-lipid IVA (E. coli) + CMP + H(+) [RHEA:28066]
